D-alanine biosynthesis in Halomonas organivorans

Class: Amino-acid biosynthesis. Proteins placed by automatic annotation (unreviewed entries).

Sub-pathway: D-alanine from L-alanine
Step 1 of 1: alanine racemase (EC 5.1.1.1). Genes: FHR96_003002 (A0A7W5G6F7)
  L-alanine = D-alanine [RHEA:20249]
